Organism: Dioscorea dumetorum
Source: MapMan bin assignment (PLAZA 5.0)

Genes assigned to this bin (66):
DDU115G0004 DDU879G0328 DDU523G0001 DDU879G0234 DDU874G0011 DDU903G0015 DDU883G0003 DDU272G0310 DDU036G0011 DDU469G0385 DDU843G0015 DDU694G0006 DDU469G0151 DDU612G0004 DDU637G0096 DDU072G0008 DDU689G0382 DDU556G0791 DDU506G0098 DDU512G0207 DDU163G0003 DDU256G0020 DDU424G0018 DDU256G0715 DDU407G0064
DDU693G0488 DDU479G0228 DDU165G0015 DDU482G0126 DDU145G0013 DDU658G0003 DDU556G1117 DDU314G0050 DDU059G0380 DDU324G0048 DDU161G0010 DDU556G0576 DDU550G0462 DDU473G0038 DDU524G0092 DDU792G0002 DDU509G0270 DDU775G0342 DDU242G0030 DDU147G0002 DDU879G0272 DDU801G0246 DDU421G0102 DDU779G0015 DDU556G0006
DDU272G0420 DDU556G0173 DDU273G0029 DDU002G0198 DDU784G0003 DDU879G0123 DDU556G0629 DDU743G0177 DDU739G0260 DDU556G0076 DDU556G0785 DDU906G0001 DDU739G0042 DDU082G0017 DDU889G0017 DDU550G0199

MapMan bin: RNA biosynthesis > transcriptional regulation > bZIP  transcription factor superfamily > transcription factor (bZIP)
Identifier: 15.5.4.1
Parent bin: RNA biosynthesis > transcriptional regulation > bZIP  transcription factor superfamily
